# Sulfur relay system - Kutzneria buriramensis
KEGG pathway kbr04122
Organism: Kutzneria buriramensis (Prokaryotes > Bacteria > Actinomycetota > Kutzneria)
The steps and any description are KEGG's general ones. This genome's genes are matched to them by orthology.
Only part of this genome's gene assignments is listed here.
Class: Genetic Information Processing > Folding, sorting and degradation

## Interactions and regulation (reference wiring, genes placed by orthology)
Q4V65_23190 [moaD] binds moeZ.

## Genes
mnmA (Q4V65_32590): tRNA-uridine 2-sulfurtransferase [K00566; EC 2.8.1.13]
thiS (Q4V65_23465): sulfur carrier protein [K03154]
Q4V65_23190: MoaD/ThiS family protein [K03636]
moaC (Q4V65_23215): cyclic pyranopterin monophosphate synthase [K03637; EC 4.6.1.17]
moaA (Q4V65_23185): GTP 3',8-cyclase [K03639; EC 4.1.99.22]
moeZ (Q4V65_21035): sulfur-carrier protein adenylyltransferase/sulfurtransferase [K21147; EC 2.7.7.80, 2.7.7.-, 2.8.1.11, 2.8.1.-]
